Protein modification > cysteine disulfide formation > apoplast
Phyllostachys edulis, MapMan bin assignment (PLAZA 5.0)

Identifier: 18.12.4
Parent bin: Protein modification > cysteine disulfide formation
Child terms with annotated genes: Protein modification > cysteine disulfide formation > apoplast > atypical quiescin sulfhydryl oxidase (QSOX) (3)

Protein modification > cysteine disulfide formation > apoplast > atypical quiescin sulfhydryl oxidase (QSOX) (3):
PH02Gene01429, PH02Gene01430, PH02Gene18425
